16S rRNA modification in Candidatus Thioglobus NP1

Genome GCF_003326015.1 (Gammaproteobacteria); 12 of 16 orthologous groups present.

- RsmA, 16S rRNA A1518 and A1519 N6-dimethyltransferase RsmA/KsgA/DIM1 (COG0030; EC 2.1.1.182): CRN91_RS06060 (WP_114115542.1, 251 aa)
  adenosine(1518)/adenosine(1519) in 16S rRNA + 4 S-adenosyl-L-methionine = N(6)-dimethyladenosine(1518)/N(6)-dimethyladenosine(1519) in 16S rRNA + 4 S-adenosyl-L-homocysteine + 4 H(+)
- RsmB, 16S rRNA C967 or C1407 C5-methylase, RsmB/RsmF family (COG0144; EC 2.1.1.176): CRN91_RS08410 (WP_114115981.1, 425 aa)
  cytidine(967) in 16S rRNA + S-adenosyl-L-methionine = 5-methylcytidine(967) in 16S rRNA + S-adenosyl-L-homocysteine + H(+)
- RsmC, 16S rRNA G1207 or 23S rRNA G1835 methylase RsmC/RlmG (COG2813; EC 2.1.1.172;EC 2.1.1.174): CRN91_RS07250 (WP_114115762.1, 196 aa)
  guanosine(1207) in 16S rRNA + S-adenosyl-L-methionine = N(2)-methylguanosine(1207) in 16S rRNA + S-adenosyl-L-homocysteine + H(+); guanosine(1835) in 23S rRNA + S-adenosyl-L-methionine = N(2)-methylguanosine(1835) in 23S rRNA + S-adenosyl-L-homocysteine + H(+)
- RsmD, 16S rRNA G966 N2-methylase RsmD (COG0742; EC 2.1.1.171): CRN91_RS04140 (WP_254424977.1, 183 aa)
  guanosine(966) in 16S rRNA + S-adenosyl-L-methionine = N(2)-methylguanosine(966) in 16S rRNA + S-adenosyl-L-homocysteine + H(+)
- RsmE, 16S rRNA U1498 N3-methylase RsmE (COG1385; EC 2.1.1.193): CRN91_RS00590 (WP_114114527.1, 238 aa)
  uridine(1498) in 16S rRNA + S-adenosyl-L-methionine = N(3)-methyluridine(1498) in 16S rRNA + S-adenosyl-L-homocysteine + H(+)
- RsmG, 16S rRNA G527 N7-methylase RsmG (COG0357; EC 2.1.1.170): CRN91_RS02130 (WP_114114811.1, 203 aa)
  guanosine(527) in 16S rRNA + S-adenosyl-L-methionine = N(7)-methylguanosine(527) in 16S rRNA + S-adenosyl-L-homocysteine
- RmsH, 16S rRNA C1402 N4-methylase RsmH (COG0275; EC 2.1.1.199): CRN91_RS07955 (WP_114115895.1, 317 aa)
  cytidine(1402) in 16S rRNA + S-adenosyl-L-methionine = N(4)-methylcytidine(1402) in 16S rRNA + S-adenosyl-L-homocysteine + H(+)
- RsmI, 16S rRNA C1402 (ribose-2'-O) methylase RsmI (COG0313; EC 2.1.1.198): CRN91_RS01730 (WP_114114734.1, 276 aa)
  cytidine(1402) in 16S rRNA + S-adenosyl-L-methionine = 2'-O-methylcytidine(1402) in 16S rRNA + S-adenosyl-L-homocysteine + H(+)
- RimM, 16S rRNA maturation factor RimM (COG0806): CRN91_RS02545 (WP_114116051.1, 172 aa)
- RsuA, 16S rRNA U516 or 23S rRNA U2605 pseudouridylate synthase RsuA (COG1187; EC 5.4.99.19): CRN91_RS04060 (WP_114115166.1, 244 aa), CRN91_RS07315 (WP_114115775.1, 176 aa)
  uridine(516) in 16S rRNA = pseudouridine(516) in 16S rRNA
- YbeY, 16S rRNA maturation RNase YbeY (COG0319): CRN91_RS00565 (WP_114114522.1, 146 aa)
- RlmE, 16S rRNA U1369 methylase RlmE/FtsJ (COG0293): CRN91_RS07355 (WP_254424979.1, 195 aa)
Not found in this genome: IMP4 (COG2136), Nop10 (COG2260), Tsr3 (COG2042), GAR1 (COG3277)
